Organism: Sorghum bicolor
Source: MapMan bin assignment (PLAZA 5.0)

Serpin (18):
- LOC8054631 (putative serpin-Z12)
- LOC8054632 (putative serpin-Z12)
- LOC8056048 (putative non-inhibitory serpin-10)
- LOC8056940 (putative non-inhibitory serpin-10)
- LOC8057860 (serpin-Z2A)
- LOC8062516 (serpin-ZXA)
- LOC8064500 (serpin-ZXA)
- LOC8065285 (serpin-ZXA)
- LOC8071563 (putative serpin-Z6A)
- LOC8071598 (putative serpin-Z5)
- LOC8071603 (probable non-inhibitory serpin-Z9)
- LOC8071967 (putative serpin-Z5)
- LOC8079114 (putative serpin-Z6A)
- LOC8079250 (serpin-Z1)
- LOC8083922 (putative serpin-Z6C)
- LOC8085212 (serpin-Z1)
- Sobic.002G048100
- Sobic.005G164966

Kunitz (2):
- LOC110437479 (alpha-amylase/subtilisin inhibitor-like)
- LOC8082861 (alpha-amylase/subtilisin inhibitor)

Bowman-Birk (11):
LOC8070229 LOC8085979 LOC8057035 LOC8083095 LOC8085982 LOC8058903 LOC110435383 LOC8085980 LOC110435382 LOC8060094 Sobic.005G215832

PR6 (22):
Sobic.009G009400, Sobic.010G132200, Sobic.009G107600, Sobic.009G009700, Sobic.004G021700, LOC110434665, LOC8067305, Sobic.K014200, Sobic.004G022200, Sobic.009G009600, Sobic.004G021600, Sobic.009G009900, Sobic.004G022100, Sobic.009G009800, Sobic.004G022000, Sobic.009G010000, LOC8084753, Sobic.009G010150, Sobic.004G022800, Sobic.004G021900, Sobic.009G108300, Sobic.004G021800

Cystatin (11):
LOC8066228, LOC8076946, LOC8077044, LOC110434198, LOC8066227, LOC8078722, LOC8066229, LOC8064181, LOC8066226, LOC8054641, LOC8081850

MapMan bin: Protein homeostasis > proteolysis > protease inhibitor activities
Identifier: 19.4.6
Parent bin: Protein homeostasis > proteolysis
Child terms with annotated genes: Protein homeostasis > proteolysis > protease inhibitor activities > Serpin protease inhibitor (18); Protein homeostasis > proteolysis > protease inhibitor activities > Kunitz protease inhibitor (2); Protein homeostasis > proteolysis > protease inhibitor activities > Bowman-Birk protease inhibitor (11); Protein homeostasis > proteolysis > protease inhibitor activities > PR6 protease inhibitor (22); Protein homeostasis > proteolysis > protease inhibitor activities > Cystatin protease inhibitor (11)
